Organism: Solitalea koreensis. Proteins placed by automatic annotation (unreviewed entries).

Member: tRNA-guanosine(34) preQ1 transglycosylase (EC 2.4.2.29). Genes: tgt (SAMN06265350_10678, A0A521D940)
  7-aminomethyl-7-carbaguanine + guanosine(34) in tRNA = 7-aminomethyl-7-carbaguanosine(34) in tRNA + guanine [RHEA:24104]
Member: S-adenosylmethionine:tRNA ribosyltransferase-isomerase (EC 2.4.99.17). Genes: queA (SAMN06265350_106184, A0A521DCX8)
  7-aminomethyl-7-carbaguanosine(34) in tRNA + S-adenosyl-L-methionine = epoxyqueuosine(34) in tRNA + adenine + L-methionine + 2 H(+) [RHEA:32155]
Member: epoxyqueuosine reductase (EC 1.17.99.6). Genes: queG (SAMN06265350_106120, A0A521D9Z4)
  epoxyqueuosine(34) in tRNA + AH2 = queuosine(34) in tRNA + A + H2O [RHEA:32159]

Pathway: tRNA-queuosine biosynthesis (trna modification) in Solitalea koreensis.
